Organism: Castellaniella defragrans 65Phen, genome GCF_000612685.1 (Betaproteobacteria); 1 of 6 orthologous groups of one pathway present.

- RnfB, Na+-translocating ferredoxin:NAD+ oxidoreductase RNF, RnfB subunit (COG2878; EC 7.2.1.2): BN940_RS05080 (WP_043685930.1, 202 aa)
  2 reduced [2Fe-2S]-[ferredoxin] + Na(+)(in) + NAD(+) + H(+) = 2 oxidized [2Fe-2S]-[ferredoxin] + Na(+)(out) + NADH
Not found in this genome: RnfA (COG4657), RnfC (COG4656), RnfD (COG4658), RnfE (COG4660), RnfG (COG4659)

Pathway or system: Na+-translocating Fd:NADH oxidoreductase.
